16bestgem Heterosigma akashiwo: sucrose degradation III (sucrose invertase)
Organism: Heterosigma akashiwo
3 reactions and 18 genes.

1. ATP:D-fructose 6-phosphotransferase (FRUCTOKINASE-RXN)
   β-D-fructofuranose + ATP => H+ + β-D-fructofuranose 6-phosphate + ADP  (cytosol)
   Genes: (H_akashiwo_Contig25_70_1 and H_akashiwo_Contig147_30_1) or (H_akashiwo_Contig80_23_1) or (H_akashiwo_Contig499_5_1 and H_akashiwo_Contig9_98_1 and H_akashiwo_Contig483_6_1 and H_akashiwo_Contig78_34_1) or (H_akashiwo_Contig144_35_1 and H_akashiwo_Contig144_33_1 and H_akashiwo_Contig36_73_1) or (H_akashiwo_Contig25_70_1 and H_akashiwo_Contig91_24_1 and H_akashiwo_Contig147_30_1)

2. beta-D-Glucose 6-phosphate ketol-isomerase (PGLUCISOM-RXN)
   α-D-glucose 6-phosphate <=> β-D-fructofuranose 6-phosphate  (cytosol)
   Genes: (H_akashiwo_Contig32_69_6) or (H_akashiwo_Contig500_5_1) or (H_akashiwo_Contig444_10_1)

3. hexokinase (GLUCOKIN-RXN)
   ATP + D-glucopyranose => D-glucopyranose 6-phosphate + ADP + H+  (cytosol)
   Genes: (H_akashiwo_Contig25_70_1 and H_akashiwo_Contig147_30_1) or (H_akashiwo_Contig80_19_1) or (H_akashiwo_Contig146_10_1 and H_akashiwo_Contig94_23_1 and H_akashiwo_Contig171_9_1) or (H_akashiwo_Contig499_5_1 and H_akashiwo_Contig9_98_1 and H_akashiwo_Contig483_6_1 and H_akashiwo_Contig78_34_1) or (H_akashiwo_Contig25_70_1 and H_akashiwo_Contig91_24_1 and H_akashiwo_Contig147_30_1)

Genes: H_akashiwo_Contig25_70_1, H_akashiwo_Contig147_30_1, H_akashiwo_Contig80_23_1, H_akashiwo_Contig499_5_1, H_akashiwo_Contig9_98_1, H_akashiwo_Contig483_6_1, H_akashiwo_Contig78_34_1, H_akashiwo_Contig144_35_1, H_akashiwo_Contig144_33_1, H_akashiwo_Contig36_73_1, H_akashiwo_Contig91_24_1, H_akashiwo_Contig80_19_1, H_akashiwo_Contig146_10_1, H_akashiwo_Contig94_23_1, H_akashiwo_Contig171_9_1, H_akashiwo_Contig32_69_6, H_akashiwo_Contig500_5_1, H_akashiwo_Contig444_10_1